MapMan bin: Lipid metabolism > fatty acid metabolism > fatty acid degradation > glyoxylate cycle > malate synthase
Species: Glycine max
Database: MapMan bin assignment (MapMan store resource 533)
Identifier: 5.1.9.6.4
Parent bin: Lipid metabolism > fatty acid metabolism > fatty acid degradation > glyoxylate cycle

Genes assigned to this bin (3):
- LOC100782820 (malate synthase, glyoxysomal)
- LOC100813906 (malate synthase, glyoxysomal)
- MS (malate synthase)
